# Cell cycle organisation > mitosis and meiosis > meiotic recombination > DNA strand exchange > RPA presynaptic filament assembly factor complex

Organism: Fragaria vesca
Source: MapMan bin assignment (PLAZA 5.0)

Cell cycle organisation > mitosis and meiosis > meiotic recombination > DNA strand exchange > RPA presynaptic filament assembly factor complex > component RPA1 (3):
- FvH4_1g08261
- FvH4_5g13771
- FvH4_5g23941

Cell cycle organisation > mitosis and meiosis > meiotic recombination > DNA strand exchange > RPA presynaptic filament assembly factor complex > component RPA2 (2):
- FvH4_2g36940
- FvH4_4g08140

Cell cycle organisation > mitosis and meiosis > meiotic recombination > DNA strand exchange > RPA presynaptic filament assembly factor complex > component RPA3 (2):
FvH4_6g18910, FvH4_2g12760

Identifier: 13.3.5.4.4
Parent bin: Cell cycle organisation > mitosis and meiosis > meiotic recombination > DNA strand exchange
Child terms with annotated genes: Cell cycle organisation > mitosis and meiosis > meiotic recombination > DNA strand exchange > RPA presynaptic filament assembly factor complex > component RPA1 (3); Cell cycle organisation > mitosis and meiosis > meiotic recombination > DNA strand exchange > RPA presynaptic filament assembly factor complex > component RPA2 (2); Cell cycle organisation > mitosis and meiosis > meiotic recombination > DNA strand exchange > RPA presynaptic filament assembly factor complex > component RPA3 (2)
